MapMan bin: Solute transport > porins > outer membrane porin (OEP24)
Species: Magnolia biondii
Database: MapMan bin assignment (PLAZA 5.0)
Identifier: 24.4.4
Parent bin: Solute transport > porins

Genes assigned to this bin (2):
- MBI16_g36971_MAGBIO
- MBI16_g35645_MAGBIO
